Cell cycle organisation > DNA replication > preinitiation > DNA topoisomerase (TOP1)
Carpinus fangiana, MapMan bin assignment (PLAZA 5.0)

Identifier: 13.2.1.5
Parent bin: Cell cycle organisation > DNA replication > preinitiation

Genes assigned to this bin (1):
- Cfa020264
